UDP-alpha-D-glucuronate biosynthesis in Nitrospina gracilis 3/211

Class: Nucleotide-sugar biosynthesis. Proteins placed by automatic annotation (unreviewed entries).

Sub-pathway: UDP-alpha-D-glucuronate from UDP-alpha-D-glucose
Step 1 of 1: UDP-glucose 6-dehydrogenase (EC 1.1.1.22). Genes: ugd (NITGR_750029, M1Z2H9)
  UDP-alpha-D-glucose + 2 NAD(+) + H2O = UDP-alpha-D-glucuronate + 2 NADH + 3 H(+) [RHEA:23596]
